Organism: Prunella fulvescens. Proteins placed by automatic annotation (unreviewed entries).

Member: 4-hydroxybenzoate polyprenyltransferase (EC 2.5.1.39). Genes: Ubiad1 (PRUFUL_R13299, A0A7L2ZCW7)
  menadiol + (2E,6E,10E)-geranylgeranyl diphosphate = menaquinol-4 + diphosphate [RHEA:74083]
  all-trans-decaprenyl diphosphate + 4-hydroxybenzoate = 4-hydroxy-3-(all-trans-decaprenyl)benzoate + diphosphate [RHEA:44564]

Pathway: menaquinone biosynthesis (quinol/quinone metabolism) in Prunella fulvescens.
